# Glycine, serine and threonine metabolism - Pectobacterium cacticida
KEGG pathway pcac00260
Organism: Pectobacterium cacticida (Prokaryotes > Bacteria > Enterobacteria > Pectobacterium)
Derived from the reference map by orthology, which does not show that the pathway is active here.
Class: Metabolism > Amino acid metabolism

## Threonine biosynthesis, aspartate => homoserine => threonine (module M00018, complete in this genome)
Step 1: L-Aspartate => 4-Phospho-L-aspartate. ATP + L-Aspartate <=> ADP + 4-Phospho-L-aspartate (R00480, EC 2.7.2.4). Catalysed by aspartate kinase: lysC (OI450_16550); bifunctional aspartokinase / homoserine dehydrogenase 1: thrA (OI450_15330); bifunctional aspartokinase / homoserine dehydrogenase 2: OI450_00615.
Step 2: 4-Phospho-L-aspartate => L-Aspartate 4-semialdehyde. L-Aspartate 4-semialdehyde + Orthophosphate + NADP+ <=> 4-Phospho-L-aspartate + NADPH + H+ (R02291, EC 1.2.1.11). Catalysed by aspartate-semialdehyde dehydrogenase: asd (OI450_17390).
Step 3: L-Aspartate 4-semialdehyde <=> L-Homoserine. L-Homoserine + NAD+ <=> L-Aspartate 4-semialdehyde + NADH + H+ (R01773, EC 1.1.1.3). Catalysed by bifunctional aspartokinase / homoserine dehydrogenase 1: thrA; bifunctional aspartokinase / homoserine dehydrogenase 2: OI450_00615. Alternatively: L-Homoserine + NADP+ <=> L-Aspartate 4-semialdehyde + NADPH + H+ (R01775, EC 1.1.1.3). Catalysed by bifunctional aspartokinase / homoserine dehydrogenase 1: thrA; bifunctional aspartokinase / homoserine dehydrogenase 2: OI450_00615.
Step 4: L-Homoserine => O-Phospho-L-homoserine. ATP + L-Homoserine <=> ADP + O-Phospho-L-homoserine (R01771, EC 2.7.1.39). Catalysed by homoserine kinase: thrB (OI450_15325).
Step 5: O-Phospho-L-homoserine => L-Threonine. O-Phospho-L-homoserine + H2O <=> L-Threonine + Orthophosphate (R01466, EC 4.2.3.1). Catalysed by threonine synthase: thrC (OI450_15320).

## Serine biosynthesis, glycerate-3P => serine (module M00020, complete in this genome)
Step 1: 3-Phospho-D-glycerate <=> 3-Phosphonooxypyruvate. 3-Phospho-D-glycerate + NAD+ <=> 3-Phosphonooxypyruvate + NADH + H+ (R01513, EC 1.1.1.95). Catalysed by D-3-phosphoglycerate dehydrogenase / 2-oxoglutarate reductase: serA (OI450_15395).
Step 2: 3-Phosphonooxypyruvate <=> O-Phospho-L-serine. O-Phospho-L-serine + 2-Oxoglutarate <=> 3-Phosphonooxypyruvate + L-Glutamate (R04173, EC 2.6.1.52). Catalysed by phosphoserine aminotransferase: serC (OI450_07520).
Step 3: O-Phospho-L-serine => L-Serine. O-Phospho-L-serine + H2O <=> L-Serine + Orthophosphate (R00582, EC 3.1.3.3). Catalysed by phosphoserine phosphatase: serB (OI450_16240).

## Glycine cleavage system (module M00621, complete in this genome)
Step 1: Glycine + Lipoylprotein <=> [Protein]-S8-aminomethyldihydrolipoyllysine + CO2 (R03425, EC 1.4.4.2). Catalysed by glycine cleavage system P protein (glycine dehydrogenase): gcvP (OI450_03525).
Step 2: [Protein]-S8-aminomethyldihydrolipoyllysine + Tetrahydrofolate <=> Dihydrolipoylprotein + 5,10-Methylenetetrahydrofolate + Ammonia (R04125, EC 2.1.2.10). Catalysed by glycine cleavage system T protein (aminomethyltransferase): gcvT (OI450_03515).
Step 3: Dihydrolipoylprotein => Lipoylprotein. Dihydrolipoylprotein + NAD+ <=> Lipoylprotein + NADH + H+ (R03815, EC 1.8.1.4). Catalysed by dihydrolipoyl dehydrogenase: lpdA (OI450_14840).
Step 4: From the substrate of step 2: Glycine + Tetrahydrofolate => Ammonia + 5,10-Methylenetetrahydrofolate. Glycine + Tetrahydrofolate + NAD+ <=> 5,10-Methylenetetrahydrofolate + Ammonia + CO2 + NADH + H+ (R01221, EC 1.4.1.27). Catalysed by glycine cleavage system P protein (glycine dehydrogenase): gcvP; dihydrolipoyl dehydrogenase: lpdA; glycine cleavage system T protein (aminomethyltransferase): gcvT; glycine cleavage system H protein: gcvH (OI450_03520).

## Further reactions
* L-Aspartate 4-semialdehyde => L-2,4-Diaminobutanoate. L-Glutamate + L-Aspartate 4-semialdehyde <=> 2-Oxoglutarate + L-2,4-Diaminobutanoate (R06977, EC 2.6.1.76). Catalysed by diaminobutyrate-2-oxoglutarate transaminase: OI450_09435.
* Glycine <=> L-Serine. 5,10-Methylenetetrahydrofolate + Glycine + H2O <=> Tetrahydrofolate + L-Serine (R00945, EC 2.1.2.1). Catalysed by glycine hydroxymethyltransferase: OI450_13120.
* L-Serine => Pyruvate. L-Serine <=> Pyruvate + Ammonia (R00220, EC 4.3.1.19). Catalysed by threonine dehydratase: ilvA (OI450_01760).
* L-2,4-Diaminobutanoate => 1,3-Diaminopropane. L-2,4-Diaminobutanoate <=> 1,3-Diaminopropane + CO2 (R07650, EC 4.1.1.86). Catalysed by L-2,4-diaminobutyrate decarboxylase: OI450_09440.
* L-Allothreonine => L-2-Amino-3-oxobutanoic acid. L-Allothreonine + NADP+ <=> L-2-Amino-3-oxobutanoic acid + NADPH + H+ (R10851, EC 1.1.1.381). Catalysed by 3-hydroxy acid dehydrogenase / malonic semialdehyde reductase: ydfG (OI450_09465).
* L-Threonine => 2-Oxobutanoate. L-Threonine <=> 2-Oxobutanoate + Ammonia (R00996, EC 4.3.1.19). Catalysed by threonine dehydratase: ilvA.
* D-Serine <=> Pyruvate. D-Serine <=> Pyruvate + Ammonia (R00221, EC 4.3.1.18). Catalysed by D-serine dehydratase: OI450_05040.
* L-Serine => Phosphatidylserine. CDP-diacylglycerol + L-Serine <=> CMP + Phosphatidylserine (R01800, EC 2.7.8.8). Catalysed by CDP-diacylglycerol---serine O-phosphatidyltransferase: pssA (OI450_00720).
* L-Serine => L-Tryptophan. L-Serine + Indoleglycerol phosphate <=> L-Tryptophan + D-Glyceraldehyde 3-phosphate + H2O (R02722, EC 4.2.1.20). Catalysed by tryptophan synthase alpha chain: trpA (OI450_09645); tryptophan synthase beta chain: trpB (OI450_09640).
* D-Glycerate <=> Hydroxypyruvate. D-Glycerate + NAD+ <=> Hydroxypyruvate + NADH + H+ (R01388, EC 1.1.1.29, 1.1.1.81). Catalysed by glycerate dehydrogenase: OI450_07230; glyoxylate/hydroxypyruvate reductase: OI450_14615.
* D-Glycerate <=> Hydroxypyruvate. D-Glycerate + NADP+ <=> Hydroxypyruvate + NADPH + H+ (R01392, EC 1.1.1.79, 1.1.1.81). Catalysed by glyoxylate/hydroxypyruvate reductase: OI450_14615.
* D-Glycerate => 2-Phospho-D-glycerate. D-Glycerate + ATP <=> 2-Phospho-D-glycerate + ADP (R08572, EC 2.7.1.165). Catalysed by glycerate 2-kinase: OI450_13845.
* 2-Phospho-D-glycerate <=> 3-Phospho-D-glycerate (R01518, EC 5.4.2.11). Catalysed by 2,3-bisphosphoglycerate-dependent phosphoglycerate mutase: gpmA (OI450_12235); 2,3-bisphosphoglycerate-dependent phosphoglycerate mutase: gpmB (OI450_15355).

## Modules complete in this genome
* Serine biosynthesis, glycerate-3P => serine (M00020)
* Threonine biosynthesis, aspartate => homoserine => threonine (M00018)
* Glycine cleavage system (M00621)
